NAD(+) biosynthesis in Prunus yedoensis var. nudiflora

Class: Cofactor biosynthesis. Proteins placed by automatic annotation (unreviewed entries).

Sub-pathway: iminoaspartate from L-aspartate (oxidase route)
Step 1 of 1: L-aspartate oxidase (EC 1.4.3.16). Genes: Pyn_33553 (A0A314ZBD4)
  L-aspartate + O2 = iminosuccinate + H2O2 [RHEA:25876]

Sub-pathway: nicotinate D-ribonucleotide from nicotinate
Step 1 of 1: nicotinate phosphoribosyltransferase (EC 6.3.4.21). Genes: Pyn_21612 (A0A314ZII4)
  5-phospho-alpha-D-ribose 1-diphosphate + nicotinate + ATP + H2O = nicotinate beta-D-ribonucleotide + ADP + phosphate + diphosphate [RHEA:36163]

Sub-pathway: deamido-NAD(+) from nicotinate D-ribonucleotide
Step 1 of 1: nicotinate-nucleotide adenylyltransferase (EC 2.7.7.18); nicotinamide-nucleotide adenylyltransferase (EC 2.7.7.1). Genes: Pyn_31694 (A0A314YEW9), Pyn_19169 (A0A314YPK0)
  nicotinate beta-D-ribonucleotide + ATP + H(+) = deamido-NAD(+) + diphosphate [RHEA:22860]
  beta-nicotinamide D-ribonucleotide + ATP + H(+) = diphosphate + NAD(+) [RHEA:21360]

Sub-pathway: quinolinate from iminoaspartate
Step 1 of 1: quinolinate synthase (EC 2.5.1.72). Genes: Pyn_08140 (A0A314Y6G5), Pyn_09655 (A0A314YKE3)
  iminosuccinate + dihydroxyacetone phosphate = quinolinate + phosphate + 2 H2O + H(+) [RHEA:25888]
